One subsystem of KBase model GCF_000230955.2, a genome-scale metabolic model of Halobacterium sp. DL1: 4 reactions and 6 genes.
The model file names no subsystems; reactions are grouped by the subsystem or pathway that their identifiers have in BiGG, VMH, KEGG or MetaCyc, so a group may be only a fragment of its pathway.

1. Pyridoxamine-5'-phosphate:oxygen oxidoreductase (deaminating), EC 1.4.3.5
   H2O + O2 + Pyridoxamine phosphate -> NH3 + Pyridoxal phosphate + H2O2  (cytosol)
   Genes: HALDL1_RS12540

2. O-Phospho-4-hydroxy-L-threonine phospho-lyase (adding water), EC 4.2.3.1
   H2O + 4-(Phosphonooxy)-threonine -> Phosphate + 4-Hydroxy-L-threonine  (cytosol)
   Genes: HALDL1_RS13450 and thrC and HALDL1_RS05095

3. Pyridoxal 5-phosphate synthase
   L-Glutamine + Glyceraldehyde3-phosphate + D-Ribulose5-phosphate -> 3 H2O + Phosphate + Pyridoxal phosphate + L-Glutamate + H+  (cytosol)
   Genes: pdxT or pdxS

4. Pyridoxine 5-phosphate:oxygen oxidoreductase (deaminating), EC 1.4.3.5
   O2 + Pyridoxine phosphate -> Pyridoxal phosphate + H2O2  (cytosol)
   Genes: HALDL1_RS12540

Subsystem: Vitamin B6 metabolism